Tetrahydrofolate biosynthesis in Pseudovibrio exalbescens

Class: Cofactor biosynthesis. Proteins placed by automatic annotation (unreviewed entries).

Sub-pathway: 2-amino-4-hydroxy-6-hydroxymethyl-7,8-dihydropteridine diphosphate from 7,8-dihydroneopterin triphosphate
Step 3 of 4: dihydroneopterin aldolase (EC 4.1.2.25). Genes: A3843_16680 (A0A1U7JDN7)
  7,8-dihydroneopterin = 6-hydroxymethyl-7,8-dihydropterin + glycolaldehyde [RHEA:10540]

Sub-pathway: 7,8-dihydrofolate from 2-amino-4-hydroxy-6-hydroxymethyl-7,8-dihydropteridine diphosphate and 4-aminobenzoate
Step 2 of 2: tetrahydrofolate synthase (EC 6.3.2.17). Genes: A3843_09280 (A0A1U7JJ44)
  (6S)-5,6,7,8-tetrahydrofolyl-(gamma-L-Glu)(n) + L-glutamate + ATP = (6S)-5,6,7,8-tetrahydrofolyl-(gamma-L-Glu)(n+1) + ADP + phosphate + H(+) [RHEA:10580]

Sub-pathway: 5,6,7,8-tetrahydrofolate from 7,8-dihydrofolate
Step 1 of 1: dihydrofolate reductase (EC 1.5.1.3). Genes: A3843_03330 (A0A1U7JL04)
  (6S)-5,6,7,8-tetrahydrofolate + NADP(+) = 7,8-dihydrofolate + NADPH + H(+) [RHEA:15009]

Not placed at a step:
Other members. Genes: A3843_06205 (A0A1U7JJJ7)
